Pathway: Fatty acid biosynthesis - Echinicola soli
KEGG pathway echi00061
Organism: Echinicola soli (Prokaryotes > Bacteria > Bacteroidota > Echinicola)
Genes are placed on KEGG's reference pathway by orthology. The organism may not use every step.
Class: Metabolism > Lipid metabolism

[Fatty acid biosynthesis, elongation (module M00083, complete in this genome)]
(1) Acetyl-[acyl-carrier protein] + Malonyl-[acyl-carrier protein] => Acetoacetyl-[acp]. Acetyl-[acyl-carrier protein] + Malonyl-[acyl-carrier protein] <=> Acetoacetyl-[acp] + CO2 + Acyl-carrier protein (R04355, EC 2.3.1.179). Catalysed by 3-oxoacyl-[acyl-carrier-protein] synthase II: fabF (FKX85_01980), fabF (FKX85_10915), FKX85_00470.
(2) Acetoacetyl-[acp] <=> (3R)-3-Hydroxybutanoyl-[acyl-carrier protein]. (3R)-3-Hydroxybutanoyl-[acyl-carrier protein] + NADP+ <=> Acetoacetyl-[acp] + NADPH + H+ (R04533, EC 1.1.1.100). Catalysed by 3-oxoacyl-[acyl-carrier protein] reductase: FKX85_20375, fabG (FKX85_21030).
(3) (3R)-3-Hydroxybutanoyl-[acyl-carrier protein] <=> But-2-enoyl-[acyl-carrier protein]. (3R)-3-Hydroxybutanoyl-[acyl-carrier protein] <=> But-2-enoyl-[acyl-carrier protein] + H2O (R04428, EC 4.2.1.59). Catalysed by UDP-3-O-[3-hydroxymyristoyl] N-acetylglucosamine deacetylase / 3-hydroxyacyl-[acyl-carrier-protein] dehydratase: FKX85_10655.
(4) But-2-enoyl-[acyl-carrier protein] <=> Butyryl-[acp]. Butyryl-[acp] + NAD+ <=> But-2-enoyl-[acyl-carrier protein] + NADH + H+ (R04429, EC 1.3.1.9). Catalysed by enoyl-[acyl-carrier protein] reductase I: FKX85_09810. Alternatively: Butyryl-[acp] + NADP+ <=> But-2-enoyl-[acyl-carrier protein] + NADPH + H+ (R04430, EC 1.3.1.10). Catalysed by enoyl-[acyl-carrier protein] reductase I: FKX85_09810.
(5) Butyryl-[acp] + Malonyl-[acyl-carrier protein] => 3-Oxohexanoyl-[acp]. Butyryl-[acp] + Malonyl-[acyl-carrier protein] <=> 3-Oxohexanoyl-[acp] + CO2 + Acyl-carrier protein (R04952, EC 2.3.1.179). Catalysed by 3-oxoacyl-[acyl-carrier-protein] synthase II: fabF, FKX85_00470.
(6) 3-Oxohexanoyl-[acp] <=> (3R)-3-Hydroxyhexanoyl-[acyl-carrier protein]. (3R)-3-Hydroxyhexanoyl-[acyl-carrier protein] + NADP+ <=> 3-Oxohexanoyl-[acp] + NADPH + H+ (R04953, EC 1.1.1.100). Catalysed by 3-oxoacyl-[acyl-carrier protein] reductase: FKX85_20375, fabG.
(7) (3R)-3-Hydroxyhexanoyl-[acyl-carrier protein] <=> trans-Hex-2-enoyl-[acp]. (3R)-3-Hydroxyhexanoyl-[acyl-carrier protein] <=> trans-Hex-2-enoyl-[acp] + H2O (R04954, EC 4.2.1.59). Catalysed by UDP-3-O-[3-hydroxymyristoyl] N-acetylglucosamine deacetylase / 3-hydroxyacyl-[acyl-carrier-protein] dehydratase: FKX85_10655.
(8) trans-Hex-2-enoyl-[acp] <=> Hexanoyl-[acp]. Hexanoyl-[acp] + NAD+ <=> trans-Hex-2-enoyl-[acp] + NADH + H+ (R04955, EC 1.3.1.9). Catalysed by enoyl-[acyl-carrier protein] reductase I: FKX85_09810. Alternatively: Hexanoyl-[acp] + NADP+ <=> trans-Hex-2-enoyl-[acp] + NADPH + H+ (R04956, EC 1.3.1.10). Catalysed by enoyl-[acyl-carrier protein] reductase I: FKX85_09810.
(9) Hexanoyl-[acp] + Malonyl-[acyl-carrier protein] => 3-Oxooctanoyl-[acp]. Hexanoyl-[acp] + Malonyl-[acyl-carrier protein] <=> 3-Oxooctanoyl-[acp] + CO2 + Acyl-carrier protein (R04957, EC 2.3.1.179). Catalysed by 3-oxoacyl-[acyl-carrier-protein] synthase II: fabF, FKX85_00470.
(10) 3-Oxooctanoyl-[acp] <=> (3R)-3-Hydroxyoctanoyl-[acyl-carrier protein]. (3R)-3-Hydroxyoctanoyl-[acyl-carrier protein] + NADP+ <=> 3-Oxooctanoyl-[acp] + NADPH + H+ (R04536, EC 1.1.1.100). Catalysed by 3-oxoacyl-[acyl-carrier protein] reductase: FKX85_20375, fabG.
(11) (3R)-3-Hydroxyoctanoyl-[acyl-carrier protein] <=> trans-Oct-2-enoyl-[acp]. (3R)-3-Hydroxyoctanoyl-[acyl-carrier protein] <=> trans-Oct-2-enoyl-[acp] + H2O (R04537, EC 4.2.1.59). Catalysed by UDP-3-O-[3-hydroxymyristoyl] N-acetylglucosamine deacetylase / 3-hydroxyacyl-[acyl-carrier-protein] dehydratase: FKX85_10655.
(12) trans-Oct-2-enoyl-[acp] <=> Octanoyl-[acp]. Octanoyl-[acp] + NAD+ <=> trans-Oct-2-enoyl-[acp] + NADH + H+ (R04958, EC 1.3.1.9). Catalysed by enoyl-[acyl-carrier protein] reductase I: FKX85_09810. Alternatively: Octanoyl-[acp] + NADP+ <=> trans-Oct-2-enoyl-[acp] + NADPH + H+ (R04959, EC 1.3.1.10). Catalysed by enoyl-[acyl-carrier protein] reductase I: FKX85_09810.
(13) Octanoyl-[acp] + Malonyl-[acyl-carrier protein] => 3-Oxodecanoyl-[acp]. Octanoyl-[acp] + Malonyl-[acyl-carrier protein] <=> 3-Oxodecanoyl-[acp] + CO2 + Acyl-carrier protein (R04960, EC 2.3.1.179). Catalysed by 3-oxoacyl-[acyl-carrier-protein] synthase II: fabF, FKX85_00470.
(14) 3-Oxodecanoyl-[acp] <=> (3R)-3-Hydroxydecanoyl-[acyl-carrier protein]. (3R)-3-Hydroxydecanoyl-[acyl-carrier protein] + NADP+ <=> 3-Oxodecanoyl-[acp] + NADPH (R04534, EC 1.1.1.100). Catalysed by 3-oxoacyl-[acyl-carrier protein] reductase: FKX85_20375, fabG.
(15) (3R)-3-Hydroxydecanoyl-[acyl-carrier protein] <=> trans-Dec-2-enoyl-[acp]. (3R)-3-Hydroxydecanoyl-[acyl-carrier protein] <=> trans-Dec-2-enoyl-[acp] + H2O (R04535, EC 4.2.1.59). Catalysed by UDP-3-O-[3-hydroxymyristoyl] N-acetylglucosamine deacetylase / 3-hydroxyacyl-[acyl-carrier-protein] dehydratase: FKX85_10655.
(16) trans-Dec-2-enoyl-[acp] <=> Decanoyl-[acp]. Decanoyl-[acp] + NAD+ <=> trans-Dec-2-enoyl-[acp] + NADH + H+ (R04961, EC 1.3.1.9). Catalysed by enoyl-[acyl-carrier protein] reductase I: FKX85_09810. Alternatively: Decanoyl-[acp] + NADP+ <=> trans-Dec-2-enoyl-[acp] + NADPH + H+ (R04962, EC 1.3.1.10). Catalysed by enoyl-[acyl-carrier protein] reductase I: FKX85_09810.
(17) Decanoyl-[acp] + Malonyl-[acyl-carrier protein] => 3-Oxododecanoyl-[acp]. Decanoyl-[acp] + Malonyl-[acyl-carrier protein] <=> 3-Oxododecanoyl-[acp] + CO2 + Acyl-carrier protein (R04963, EC 2.3.1.179). Catalysed by 3-oxoacyl-[acyl-carrier-protein] synthase II: fabF, FKX85_00470.
(18) 3-Oxododecanoyl-[acp] <=> (3R)-3-Hydroxydodecanoyl-[acyl-carrier protein]. (3R)-3-Hydroxydodecanoyl-[acyl-carrier protein] + NADP+ <=> 3-Oxododecanoyl-[acp] + NADPH + H+ (R04964, EC 1.1.1.100). Catalysed by 3-oxoacyl-[acyl-carrier protein] reductase: FKX85_20375, fabG.
(19) (3R)-3-Hydroxydodecanoyl-[acyl-carrier protein] <=> trans-Dodec-2-enoyl-[acp]. (3R)-3-Hydroxydodecanoyl-[acyl-carrier protein] <=> trans-Dodec-2-enoyl-[acp] + H2O (R04965, EC 4.2.1.59). Catalysed by UDP-3-O-[3-hydroxymyristoyl] N-acetylglucosamine deacetylase / 3-hydroxyacyl-[acyl-carrier-protein] dehydratase: FKX85_10655.
(20) trans-Dodec-2-enoyl-[acp] <=> Dodecanoyl-[acyl-carrier protein]. Dodecanoyl-[acyl-carrier protein] + NAD+ <=> trans-Dodec-2-enoyl-[acp] + NADH + H+ (R04724, EC 1.3.1.9). Catalysed by enoyl-[acyl-carrier protein] reductase I: FKX85_09810. Alternatively: Dodecanoyl-[acyl-carrier protein] + NADP+ <=> trans-Dodec-2-enoyl-[acp] + NADPH + H+ (R04725, EC 1.3.1.10). Catalysed by enoyl-[acyl-carrier protein] reductase I: FKX85_09810.
(21) Dodecanoyl-[acyl-carrier protein] + Malonyl-[acyl-carrier protein] => 3-Oxotetradecanoyl-[acp]. Dodecanoyl-[acyl-carrier protein] + Malonyl-[acyl-carrier protein] <=> 3-Oxotetradecanoyl-[acp] + CO2 + Acyl-carrier protein (R04726, EC 2.3.1.179). Catalysed by 3-oxoacyl-[acyl-carrier-protein] synthase II: fabF, FKX85_00470.
(22) 3-Oxotetradecanoyl-[acp] <=> (3R)-3-Hydroxytetradecanoyl-[acyl-carrier protein]. (3R)-3-Hydroxytetradecanoyl-[acyl-carrier protein] + NADP+ <=> 3-Oxotetradecanoyl-[acp] + NADPH + H+ (R04566, EC 1.1.1.100). Catalysed by 3-oxoacyl-[acyl-carrier protein] reductase: FKX85_20375, fabG.
(23) (3R)-3-Hydroxytetradecanoyl-[acyl-carrier protein] <=> trans-Tetradec-2-enoyl-[acp]. (3R)-3-Hydroxytetradecanoyl-[acyl-carrier protein] <=> trans-Tetradec-2-enoyl-[acp] + H2O (R04568, EC 4.2.1.59). Catalysed by UDP-3-O-[3-hydroxymyristoyl] N-acetylglucosamine deacetylase / 3-hydroxyacyl-[acyl-carrier-protein] dehydratase: FKX85_10655.
(24) trans-Tetradec-2-enoyl-[acp] <=> Tetradecanoyl-[acp]. Tetradecanoyl-[acp] + NAD+ <=> trans-Tetradec-2-enoyl-[acp] + NADH + H+ (R04966, EC 1.3.1.9). Catalysed by enoyl-[acyl-carrier protein] reductase I: FKX85_09810. Alternatively: Tetradecanoyl-[acp] + NADP+ <=> trans-Tetradec-2-enoyl-[acp] + NADPH + H+ (R04967, EC 1.3.1.10). Catalysed by enoyl-[acyl-carrier protein] reductase I: FKX85_09810.
(25) Tetradecanoyl-[acp] + Malonyl-[acyl-carrier protein] => 3-Oxohexadecanoyl-[acp]. Tetradecanoyl-[acp] + Malonyl-[acyl-carrier protein] <=> 3-Oxohexadecanoyl-[acp] + CO2 + Acyl-carrier protein (R04968, EC 2.3.1.179). Catalysed by 3-oxoacyl-[acyl-carrier-protein] synthase II: fabF, FKX85_00470.
(26) 3-Oxohexadecanoyl-[acp] <=> (3R)-3-Hydroxypalmitoyl-[acyl-carrier protein]. (3R)-3-Hydroxypalmitoyl-[acyl-carrier protein] + NADP+ <=> 3-Oxohexadecanoyl-[acp] + NADPH + H+ (R04543, EC 1.1.1.100). Catalysed by 3-oxoacyl-[acyl-carrier protein] reductase: FKX85_20375, fabG.
(27) (3R)-3-Hydroxypalmitoyl-[acyl-carrier protein] <=> trans-Hexadec-2-enoyl-[acp]. (3R)-3-Hydroxypalmitoyl-[acyl-carrier protein] <=> trans-Hexadec-2-enoyl-[acp] + H2O (R04544, EC 4.2.1.59). Catalysed by UDP-3-O-[3-hydroxymyristoyl] N-acetylglucosamine deacetylase / 3-hydroxyacyl-[acyl-carrier-protein] dehydratase: FKX85_10655.
(28) trans-Hexadec-2-enoyl-[acp] <=> Hexadecanoyl-[acp]. Hexadecanoyl-[acp] + NAD+ <=> trans-Hexadec-2-enoyl-[acp] + NADH + H+ (R04969, EC 1.3.1.9). Catalysed by enoyl-[acyl-carrier protein] reductase I: FKX85_09810. Alternatively: Hexadecanoyl-[acp] + NADP+ <=> trans-Hexadec-2-enoyl-[acp] + NADPH + H+ (R04970, EC 1.3.1.10). Catalysed by enoyl-[acyl-carrier protein] reductase I: FKX85_09810.

[Fatty acid biosynthesis, initiation (module M00082, complete in this genome)]
(1) Acetyl-CoA <=> Malonyl-CoA. ATP + Acetyl-CoA + HCO3- <=> ADP + Orthophosphate + Malonyl-CoA (R00742, EC 6.4.1.2). Catalysed by acetyl-CoA carboxylase, biotin carboxylase subunit: accC (FKX85_00945); acetyl-CoA carboxylase carboxyl transferase subunit alpha: FKX85_16790; acetyl-CoA carboxylase carboxyl transferase subunit beta: FKX85_03445; acetyl-CoA carboxylase biotin carboxyl carrier protein: accB (FKX85_00940).
(2) Malonyl-CoA => Malonyl-[acyl-carrier protein]. Malonyl-CoA + Acyl-carrier protein <=> CoA + Malonyl-[acyl-carrier protein] (R01626, EC 2.3.1.39). Catalysed by [acyl-carrier-protein] S-malonyltransferase: fabD (FKX85_13230).
(3) From the substrate of step 1: Acetyl-CoA => Acetyl-[acyl-carrier protein]. Reaction R01624. No gene is listed for this step.
(4) Acetyl-[acyl-carrier protein] + Malonyl-[acyl-carrier protein] => Acetoacetyl-[acp]. Reaction R04355 (fabF, FKX85_00470), as in step 1 of module M00083.
Alternative to steps 3-4: Acetyl-CoA + Malonyl-[acyl-carrier protein] => Acetoacetyl-[acp]. Acetyl-CoA + Malonyl-[acyl-carrier protein] <=> Acetoacetyl-[acp] + CoA + CO2 (R10707, EC 2.3.1.180). Catalysed by 3-oxoacyl-[acyl-carrier-protein] synthase III: FKX85_00930, FKX85_18270, FKX85_15650.

[Further reactions]
Hexadecanoic acid => Palmitoyl-CoA. ATP + Hexadecanoic acid + CoA <=> AMP + Palmitoyl-CoA + Diphosphate (R01280, EC 6.2.1.3). Catalysed by long-chain-fatty-acid---CoA ligase: FKX85_12320.
Acyl-[acyl-carrier protein] + Malonyl-[acyl-carrier protein] => 3-Oxoacyl-[acyl-carrier protein]. Acyl-[acyl-carrier protein] + Malonyl-[acyl-carrier protein] <=> 3-Oxoacyl-[acyl-carrier protein] + CO2 + Acyl-carrier protein (R02768, EC 2.3.1.179). Catalysed by 3-oxoacyl-[acyl-carrier-protein] synthase II: fabF, FKX85_00470.
3-Oxoacyl-[acyl-carrier protein] <=> (3R)-3-Hydroxyacyl-[acyl-carrier protein]. (3R)-3-Hydroxyacyl-[acyl-carrier protein] + NADP+ <=> 3-Oxoacyl-[acyl-carrier protein] + NADPH + H+ (R02767, EC 1.1.1.100). Catalysed by 3-oxoacyl-[acyl-carrier protein] reductase: FKX85_20375, fabG.
(3R)-3-Hydroxyacyl-[acyl-carrier protein] <=> trans-2,3-Dehydroacyl-[acyl-carrier protein]. (3R)-3-Hydroxyacyl-[acyl-carrier protein] <=> trans-2,3-Dehydroacyl-[acyl-carrier protein] + H2O (R10208, EC 4.2.1.59). Catalysed by UDP-3-O-[3-hydroxymyristoyl] N-acetylglucosamine deacetylase / 3-hydroxyacyl-[acyl-carrier-protein] dehydratase: FKX85_10655.
trans-2,3-Dehydroacyl-[acyl-carrier protein] <=> Acyl-[acyl-carrier protein]. Acyl-[acyl-carrier protein] + NAD+ <=> trans-2,3-Dehydroacyl-[acyl-carrier protein] + NADH + H+ (R01403, EC 1.3.1.9). Catalysed by enoyl-[acyl-carrier protein] reductase I: FKX85_09810.
trans-2,3-Dehydroacyl-[acyl-carrier protein] <=> Acyl-[acyl-carrier protein]. Acyl-[acyl-carrier protein] + NADP+ <=> trans-2,3-Dehydroacyl-[acyl-carrier protein] + NADPH + H+ (R01404, EC 1.3.1.10). Catalysed by enoyl-[acyl-carrier protein] reductase I: FKX85_09810.
Hexadecanoyl-[acp] + Malonyl-[acyl-carrier protein] => 3-Oxostearoyl-[acp]. Hexadecanoyl-[acp] + Malonyl-[acyl-carrier protein] <=> 3-Oxostearoyl-[acp] + Acyl-carrier protein + CO2 (R07762, EC 2.3.1.179). Catalysed by 3-oxoacyl-[acyl-carrier-protein] synthase II: fabF, FKX85_00470.
3-Oxostearoyl-[acp] <=> (3R)-3-Hydroxyoctadecanoyl-[acyl-carrier protein]. 3-Oxostearoyl-[acp] + NADPH + H+ <=> (3R)-3-Hydroxyoctadecanoyl-[acyl-carrier protein] + NADP+ (R07763, EC 1.1.1.100). Catalysed by 3-oxoacyl-[acyl-carrier protein] reductase: FKX85_20375, fabG.
(2E)-Octadecenoyl-[acp] <=> Octadecanoyl-[acyl-carrier protein]. (2E)-Octadecenoyl-[acp] + NADH + H+ <=> Octadecanoyl-[acyl-carrier protein] + NAD+ (R07765, EC 1.3.1.9). Catalysed by enoyl-[acyl-carrier protein] reductase I: FKX85_09810.
Octadecanoyl-[acyl-carrier protein] => Oleoyl-[acyl-carrier protein]. Octadecanoyl-[acyl-carrier protein] + 2 Reduced ferredoxin + Oxygen + 2 H+ <=> Oleoyl-[acyl-carrier protein] + 2 Oxidized ferredoxin + 2 H2O (R03370, EC 1.14.19.2). Catalysed by acyl-[acyl-carrier protein] desaturase: FKX85_03560.
Hexadecanoyl-[acp] => Hexadecenoyl-[acyl-carrier protein]. Hexadecanoyl-[acp] + 2 Reduced ferredoxin + Oxygen + 2 H+ <=> Hexadecenoyl-[acyl-carrier protein] + 2 Oxidized ferredoxin + 2 H2O (R08161, EC 1.14.19.2). Catalysed by acyl-[acyl-carrier protein] desaturase: FKX85_03560.
Long-chain fatty acid => Long-chain acyl-CoA. ATP + Long-chain fatty acid + CoA <=> AMP + Diphosphate + Long-chain acyl-CoA (R00390, EC 6.2.1.3). Catalysed by long-chain-fatty-acid---CoA ligase: FKX85_12320.

[Compounds on the reference map, across all species]
Acetyl-CoA; Malonyl-CoA; Palmitoyl-CoA; Acyl-[acyl-carrier protein]; Acyl-carrier protein; Hexadecanoic acid; Malonate; Long-chain fatty acid; 3-Oxoacyl-[acyl-carrier protein]; trans-2,3-Dehydroacyl-[acyl-carrier protein]; (9Z)-Octadecenoic acid; Oleoyl-[acyl-carrier protein]; Malonyl-[acyl-carrier protein]; (3R)-3-Hydroxyacyl-[acyl-carrier protein]; Octadecanoic acid; Decanoic acid; Dodecanoic acid; Long-chain acyl-CoA; Acetyl-[acyl-carrier protein]; Octadecanoyl-[acyl-carrier protein]; cis-Dec-3-enoyl-[acp]; But-2-enoyl-[acyl-carrier protein]; (3R)-3-Hydroxybutanoyl-[acyl-carrier protein]; (3R)-3-Hydroxydecanoyl-[acyl-carrier protein]; (3R)-3-Hydroxyoctanoyl-[acyl-carrier protein]; (3R)-3-Hydroxypalmitoyl-[acyl-carrier protein]; (3R)-3-Hydroxytetradecanoyl-[acyl-carrier protein]; Dodecanoyl-[acyl-carrier protein]; Acetoacetyl-[acp]; Butyryl-[acp]; 3-Oxohexanoyl-[acp]; (3R)-3-Hydroxyhexanoyl-[acyl-carrier protein]; trans-Hex-2-enoyl-[acp]; Hexanoyl-[acp]; 3-Oxooctanoyl-[acp]; trans-Oct-2-enoyl-[acp]; Octanoyl-[acp]; 3-Oxodecanoyl-[acp]; trans-Dec-2-enoyl-[acp]; Decanoyl-[acp]; 3-Oxododecanoyl-[acp]; (3R)-3-Hydroxydodecanoyl-[acyl-carrier protein]; trans-Dodec-2-enoyl-[acp]; 3-Oxotetradecanoyl-[acp]; trans-Tetradec-2-enoyl-[acp]; Tetradecanoyl-[acp]; 3-Oxohexadecanoyl-[acp]; trans-Hexadec-2-enoyl-[acp]; Hexadecanoyl-[acp]; Octanoic acid; Tetradecanoic acid; (9Z)-Hexadecenoic acid; 3-Oxostearoyl-[acp]; (3R)-3-Hydroxyoctadecanoyl-[acyl-carrier protein]; (2E)-Octadecenoyl-[acp]; Hexadecenoyl-[acyl-carrier protein]; Long-chain acyl-[acyl-carrier protein]; n-7 Unsaturated acyl-[acyl-carrier protein]

[Modules complete in this genome]
beta-Oxidation, acyl-CoA synthesis (M00086)
Fatty acid biosynthesis, initiation (M00082)
Fatty acid biosynthesis, elongation (M00083)

[Related pathways]
Citrate cycle (TCA cycle); Fatty acid degradation; beta-Alanine metabolism; Glycerolipid metabolism; Glycerophospholipid metabolism; Pyruvate metabolism; Lipoic acid metabolism
